L-leucine biosynthesis in Halanaerobium kushneri

Class: Amino-acid biosynthesis. Proteins placed by automatic annotation (unreviewed entries).

Sub-pathway: L-leucine from 3-methyl-2-oxobutanoate
Step 1 of 4: 2-isopropylmalate synthase (EC 2.3.3.13). Genes: leuA (SAMN05421834_101339, A0A1N6Q622)
  3-methyl-2-oxobutanoate + acetyl-CoA + H2O = (2S)-2-isopropylmalate + CoA + H(+) [RHEA:21524]
Step 2 of 4: 3-isopropylmalate dehydratase (EC 4.2.1.33). Genes: leuD (SAMN05421834_101337, A0A1N6Q5Y3), leuC (SAMN05421834_101338, A0A1N6Q6A5)
  (2R,3S)-3-isopropylmalate = (2S)-2-isopropylmalate [RHEA:32287]
Step 4 of 4: branched-chain-amino-acid transaminase (EC 2.6.1.42). Genes: ilvE (SAMN05421834_101344, A0A1N6Q6P9)
  L-valine + 2-oxoglutarate = 3-methyl-2-oxobutanoate + L-glutamate [RHEA:24813]
  L-leucine + 2-oxoglutarate = 4-methyl-2-oxopentanoate + L-glutamate [RHEA:18321]
  L-isoleucine + 2-oxoglutarate = (S)-3-methyl-2-oxopentanoate + L-glutamate [RHEA:24801]
